Phospholipid metabolism in Microbacterium bovistercoris

Class: Lipid metabolism. Proteins placed by automatic annotation (unreviewed entries).

Other members. Genes: pgsA (DY023_07280, A0A371NW61)
